Biosynthesis of type II polyketide backbone - Streptomyces coelicolor
KEGG pathway sco01056
Organism: Streptomyces coelicolor (Prokaryotes > Bacteria > Actinomycetota > Streptomyces)
The steps and any description are KEGG's general ones. This genome's genes are matched to them by orthology.
Class: Metabolism > Metabolism of terpenoids and polyketides

Reactions:
- Malonyl-CoA => 3,5,7,9,11,13,15-Heptaoxo-hexadecanoyl-[acp]. 8 Malonyl-CoA + Acyl-carrier protein <=> 3,5,7,9,11,13,15-Heptaoxo-hexadecanoyl-[acp] + 8 CO2 + 8 CoA (R09258, EC 2.3.1.-). Catalysed by minimal PKS ketosynthase (KS/KS alpha): SCBAC28G1.13 (SCO5087); minimal PKS chain-length factor (CLF/KS beta): SCBAC28G1.14 (SCO5088); minimal PKS acyl carrier protein: 2SCG18.19c (SCO1272), SCBAC28G1.15 (SCO5089).
- 3,5,7,9,11,13,15-Heptaoxo-hexadecanoyl-[acp] <=> 7,9,12-Octaketide intermediate 1 (R09259). Catalysed by minimal PKS ketosynthase (KS/KS alpha): SCBAC28G1.13; minimal PKS chain-length factor (CLF/KS beta): SCBAC28G1.14; minimal PKS acyl carrier protein: 2SCG18.19c, SCBAC28G1.15.
- 7,9,12-Octaketide intermediate 1 => 7,9,12-Octaketide intermediate 2. 7,9,12-Octaketide intermediate 1 + NADPH + H+ <=> 7,9,12-Octaketide intermediate 2 + NADP+ (R09262, EC 1.1.1.-). Catalysed by ketoreductase: SCBAC28G1.12c (SCO5086).
- 7,9,12-Octaketide intermediate 2 => 7,9,12-Octaketide intermediate 3. 7,9,12-Octaketide intermediate 2 <=> 7,9,12-Octaketide intermediate 3 + 2 H2O (R09265, EC 4.2.1.-). Catalysed by aromatase: SCBAC28G1.16 (SCO5090).
- Malonamoyl-[acyl-carrier protein] + Malonyl-CoA => 18-Carbamoyl-3,5,7,9,11,13,15,17-octaoxooctadecanoyl-[acp]. Malonamoyl-[acyl-carrier protein] + 8 Malonyl-CoA <=> 18-Carbamoyl-3,5,7,9,11,13,15,17-octaoxooctadecanoyl-[acp] + 8 CO2 + 8 CoA (R11516, EC 2.3.1.260). Catalysed by minimal PKS ketosynthase (KS/KS alpha): SCBAC28G1.13; minimal PKS chain-length factor (CLF/KS beta): SCBAC28G1.14; minimal PKS acyl carrier protein: 2SCG18.19c, SCBAC28G1.15.
- 18-Carbamoyl-3,5,7,9,11,13,15,17-octaoxooctadecanoyl-[acp] => C-9 Reduced nonaketamide. 18-Carbamoyl-3,5,7,9,11,13,15,17-octaoxooctadecanoyl-[acp] + NADPH + H+ <=> C-9 Reduced nonaketamide + NADP+ (R06642, EC 1.1.1.-). Catalysed by ketoreductase: SCBAC28G1.12c.
- Malonyl-CoA => 3,5,7,9,11,13,15,17,19-Nonaoxo-eicosanoyl-[acp]. 10 Malonyl-CoA + Acyl-carrier protein <=> 3,5,7,9,11,13,15,17,19-Nonaoxo-eicosanoyl-[acp] + 10 CO2 + 10 CoA (R06643, EC 2.3.1.235, 2.3.1.-). Catalysed by minimal PKS ketosynthase (KS/KS alpha): SCBAC28G1.13; minimal PKS chain-length factor (CLF/KS beta): SCBAC28G1.14; minimal PKS acyl carrier protein: 2SCG18.19c, SCBAC28G1.15.
- 7,9,12-Decaketide intermediate 1 => 7,9,12-Decaketide intermediate 2. 7,9,12-Decaketide intermediate 1 + NADPH + H+ <=> 7,9,12-Decaketide intermediate 2 + NADP+ (R09263, EC 1.1.1.-). Catalysed by ketoreductase: SCBAC28G1.12c.
- Acetyl-CoA + Malonyl-CoA => 3,5,7,9,11,13,15-Heptaoxo-hexadecanoyl-[acp]. Acetyl-CoA + 7 Malonyl-CoA + Acyl-carrier protein <=> 3,5,7,9,11,13,15-Heptaoxo-hexadecanoyl-[acp] + 7 CO2 + 7 CoA (R06635, EC 2.3.1.-). Catalysed by minimal PKS ketosynthase (KS/KS alpha): SCBAC28G1.13; minimal PKS chain-length factor (CLF/KS beta): SCBAC28G1.14; minimal PKS acyl carrier protein: 2SCG18.19c, SCBAC28G1.15.
- Butanoyl-CoA + Malonyl-CoA => 3,5,7,9,11,13,15-Heptaoxo-octadecanoyl-[acp]. Butanoyl-CoA + 7 Malonyl-CoA + Acyl-carrier protein <=> 3,5,7,9,11,13,15-Heptaoxo-octadecanoyl-[acp] + 7 CO2 + 7 CoA (R06637, EC 2.3.1.-). Catalysed by minimal PKS ketosynthase (KS/KS alpha): SCBAC28G1.13; minimal PKS chain-length factor (CLF/KS beta): SCBAC28G1.14; minimal PKS acyl carrier protein: 2SCG18.19c, SCBAC28G1.15.
- Malonyl-CoA + Propanoyl-CoA => 3,5,7,9,11,13,15,17,19-Nonaoxo-henicosanoyl-[acp]. Propanoyl-CoA + 9 Malonyl-CoA + Acyl-carrier protein <=> 3,5,7,9,11,13,15,17,19-Nonaoxo-henicosanoyl-[acp] + 9 CO2 + 9 CoA (R06644, EC 2.3.1.-). Catalysed by minimal PKS ketosynthase (KS/KS alpha): SCBAC28G1.13; minimal PKS chain-length factor (CLF/KS beta): SCBAC28G1.14; minimal PKS acyl carrier protein: 2SCG18.19c, SCBAC28G1.15.
- Links 7,9,12-Decaketide intermediate 4 and 7,9,12-Decaketide intermediate 5. 7,9,12-Decaketide intermediate 4 + NADPH + H+ <=> 7,9,12-Decaketide intermediate 5 + NADP+ (R09264, EC 1.1.1.-). Catalysed by ketoreductase: SCBAC28G1.12c.
- Butanoyl-CoA + Malonyl-CoA => 3,5,7,9,11,13,15,17,19-Nonaoxo-docosanoyl-[acp]. Butanoyl-CoA + 9 Malonyl-CoA + Acyl-carrier protein <=> 3,5,7,9,11,13,15,17,19-Nonaoxo-docosanoyl-[acp] + 9 CO2 + 9 CoA (R06645, EC 2.3.1.-). Catalysed by minimal PKS ketosynthase (KS/KS alpha): SCBAC28G1.13; minimal PKS chain-length factor (CLF/KS beta): SCBAC28G1.14; minimal PKS acyl carrier protein: 2SCG18.19c, SCBAC28G1.15.

Modules complete in this genome:
- Type II polyketide backbone biosynthesis, acyl-CoA + malonyl-CoA => polyketide (M00778)
